5-phospho-alpha-D-ribose 1-diphosphate biosynthesis in Geobacillus genomosp. 3

Class: Metabolic intermediate biosynthesis. Proteins placed by automatic annotation (unreviewed entries).

Sub-pathway: 5-phospho-alpha-D-ribose 1-diphosphate from D-ribose 5-phosphate (route I)
Step 1 of 1: ribose-phosphate diphosphokinase (EC 2.7.6.1). Genes: prs (M493_00475, S5Z8G5)
  D-ribose 5-phosphate + ATP = 5-phospho-alpha-D-ribose 1-diphosphate + AMP + H(+) [RHEA:15609]

Not placed at a step:
Member: phosphopentomutase (EC 5.4.2.7). Genes: deoB (M493_11915, S6A2X7)
  alpha-D-ribose 1-phosphate = D-ribose 5-phosphate [RHEA:18793]
  2-deoxy-alpha-D-ribose 1-phosphate = 2-deoxy-D-ribose 5-phosphate [RHEA:27658]
